Organism: Prosthecobacter gellanilyticus. Proteins placed by automatic annotation (unreviewed entries).

Sub-pathway: L-homoserine from L-aspartate
Step 1 of 3: aspartate kinase (EC 2.7.2.4). Genes: BGE01nite_22410 (A0A512M885)
  L-aspartate + ATP = 4-phospho-L-aspartate + ADP [RHEA:23776]
Step 2 of 3: aspartate-semialdehyde dehydrogenase (EC 1.2.1.11). Genes: asd (BGE01nite_08820, A0A512M5F0)
  L-aspartate 4-semialdehyde + phosphate + NADP(+) = 4-phospho-L-aspartate + NADPH + H(+) [RHEA:24284]
Step 3 of 3: homoserine dehydrogenase (EC 1.1.1.3). Genes: BGE01nite_56420 (A0A512MJ86)
  L-homoserine + NADP(+) = L-aspartate 4-semialdehyde + NADPH + H(+) [RHEA:15761]

Sub-pathway: L-methionine from L-homocysteine (MetE route)
Step 1 of 1: 5-methyltetrahydropteroyltriglutamate--homocysteine S-methyltransferase (EC 2.1.1.14). Genes: metE_2 (BGE01nite_40140, A0A512MDB1)
  5-methyltetrahydropteroyltri-L-glutamate + L-homocysteine = tetrahydropteroyltri-L-glutamate + L-methionine [RHEA:21196]

Sub-pathway: L-methionine from L-homocysteine (MetH route)
Step 1 of 1: methionine synthase (EC 2.1.1.13). Genes: BGE01nite_48540 (A0A512MFP0)
  (6S)-5-methyl-5,6,7,8-tetrahydrofolate + L-homocysteine = (6S)-5,6,7,8-tetrahydrofolate + L-methionine [RHEA:11172]

Sub-pathway: O-acetyl-L-homoserine from L-homoserine
Step 1 of 1: homoserine O-acetyltransferase (EC 2.3.1.31). Genes: metX (BGE01nite_12320, A0A512M6G4)
  L-homoserine + acetyl-CoA = O-acetyl-L-homoserine + CoA [RHEA:13701]

Pathway: L-methionine biosynthesis via de novo pathway (amino-acid biosynthesis) in Prosthecobacter gellanilyticus.
